Organism: Allium sativum
Source: MapMan bin assignment (PLAZA 5.0)

Genes assigned to this bin (1):
- Asa7G01120

MapMan bin: Cellular respiration > oxidative phosphorylation > cytochrome c oxidase complex > accessory assembly components > component COX19
Identifier: 2.4.5.2.7
Parent bin: Cellular respiration > oxidative phosphorylation > cytochrome c oxidase complex > accessory assembly components
